ATR
Organism: Homo sapiens
Evidence: text mining, prediction, high-throughput screens or automatic expansion of pathway diagrams; not curated as such by hand
Identifier: Q13535
Protein name: Serine/threonine-protein kinase ATR

Text-mined or predicted regulation:
- NR1H2 (Oxysterols receptor LXR-beta) acts on ATR [REACH; PMID 24950377, 26168232]
- AKAP12 (A-kinase anchor protein 12) acts on ATR [REACH; PMID 27683220]
- ATIC (Bifunctional purine biosynthesis protein ATIC) acts on ATR [Sparser; PMID 21945951]
- BRD7 (Bromodomain-containing protein 7) acts on ATR [REACH; PMID 33101843]
- ELANE (Neutrophil elastase) acts on ATR [Sparser; PMID 24947324]
- HIPK3 (Homeodomain-interacting protein kinase 3) acts on ATR [REACH; PMID 33093574]
- HMOX1 (Heme oxygenase 1) acts on ATR [REACH; PMID 28802045]
- KDM5A (Lysine-specific demethylase 5A) acts on ATR [REACH; PMID 34184733]
- KDM5B (Lysine-specific demethylase 5B) acts on ATR [REACH; PMID 34184733]
- MC1R (Melanocyte-stimulating hormone receptor) acts on ATR [REACH; PMID 27582758]
- MCAT (Malonyl-CoA-acyl carrier protein transacylase, mitochondrial) acts on ATR [REACH; PMID 24553354]
- PRPF19 (Pre-mRNA-processing factor 19) acts on ATR [REACH; PMID 24332808]
- Signalling regulators without a cited paper, each acts on ATR: SSB [REACH]
- BCL6 (B-cell lymphoma 6 protein) represses transcription of ATR [ExTRI, GEREDB; PMID 17558410, 19405121]
- Transcription factors without a cited paper, each regulates transcription of ATR: CEBPA, CTCF, E2F1, ETS1, FOXA1, GATA2, GATA3, TFAP2C [PAZAR, DoRothEA confidence D]; E2F4 [ARACNe-GTEx, PAZAR, DoRothEA confidence D]; ELF1, TCF4 [ENCODE-proximal]; GLYR1 [ReMap, DoRothEA confidence D]; STAT1 [ARACNe-GTEx, JASPAR, PAZAR, DoRothEA confidence B]; TP53 [ARACNe-GTEx, RegNetwork, TRED, DoRothEA confidence D]
- Phosphorylation at Ser20 by CHEK2 [REACH; PMID 29963241]; CHEK1 [REACH; PMID 29963241]; ATM [REACH; PMID 29963241]; MCAT [REACH; PMID 24553354]
- Phosphorylation at Ser296 by ATR [RLIMS-P; PMID 22357623]
- Phosphorylation at Ser428 by HMOX1 [REACH; PMID 28802045]; ELANE [Sparser; PMID 24947324]; ATIC [Sparser; PMID 21945951]; SSB [REACH]
- Phosphorylation at Ser435 by ATR [REACH; PMID 26168232, 27683220]; NR1H2 [REACH; PMID 24950377, 26168232]; MC1R [REACH; PMID 27582758]; AKAP12 [REACH; PMID 27683220]
- Phosphorylation at Ser663 by HIPK3 [REACH; PMID 33093574]
- Phosphorylation at Thr1989 by PRPF19 [REACH; PMID 24332808]; BRD7 [REACH; PMID 33101843]; KDM5B [REACH; PMID 34184733]; KDM5A [REACH; PMID 34184733]; SSB [REACH]